EMBL GEMs Meiothermus cerbereus DSM 11376: Glycine, serine, alanine, and threonine metabolism
Organism: Meiothermus cerbereus DSM 11376
4 reactions and 4 genes.
The model file names no subsystems; reactions are grouped by the subsystem or pathway that their identifiers have in BiGG, VMH, KEGG or MetaCyc, so a group may be only a fragment of its pathway.

1. Glycine C acetyltransferase  irreversible, EC 2.3.1.37
   L-2-Amino-3-oxobutanoate + CoA -> Acetyl-CoA + Glycine  (cytosol)
   Genes: WP_027877504.1

2. HSDx, EC 1.1.1.3
   L-Homoserine + NAD+ <-> L-Aspartate 4-semialdehyde + H+ + NADH  (cytosol)
   Genes: WP_027875902.1

3. L-allo-Threonine Aldolase, EC 4.1.2.5
   L-Allo-threonine -> Acetaldehyde + Glycine  (cytosol)
   Genes: WP_027877883.1

4. Threonine aldolase, EC 4.1.2.5
   L-Threonine -> Acetaldehyde + Glycine  (cytosol)
   Genes: WP_027877105.1 or WP_027877883.1

Genes: WP_027877504.1, WP_027875902.1, WP_027877883.1, WP_027877105.1